Fanconi anemia pathway - Ornithodoros turicata (relapsing fever tick)
KEGG pathway oti03460
Organism: Ornithodoros turicata (relapsing fever tick) (Eukaryotes > Animals > other Arthropods > Chelicerates)
The steps and any description are KEGG's general ones. This genome's genes are matched to them by orthology.
Only part of this genome's gene assignments is listed here.
Class: Genetic Information Processing > Replication and repair

The Fanconi anemia pathway is required for the efficient repair of damaged DNA, especially interstrand cross-links (ICLs). DNA ICL is directly recognized by FANCM and associated proteins, that recruit the FA core complex. The FA core complex monoubiquitinates FANCD2 and FANCI. The monoubiquitinated FANCD2/FANCI becomes an active form and interacts with a series of DNA repair proteins and facilitates downstream repair pathways. Fanconi anemia is caused by mutations in one of at least 13 FA genes and is characterized by congenital growth abnormalities, bone marrow failure and cancer predisposition.

Genes:
- Top3beta (135385870): DNA topoisomerase III [K03165; EC 5.6.2.1]
- spn-A (135401227): DNA repair protein RAD51 [K04482]
- 135394143: WD repeat-containing protein 48 [K15361]
